L-arginine biosynthesis in Bifidobacterium italicum

Class: Amino-acid biosynthesis. Proteins placed by automatic annotation (unreviewed entries).

Sub-pathway: N(2)-acetyl-L-ornithine from L-glutamate
Step 1 of 4: amino-acid N-acetyltransferase (EC 2.3.1.1); glutamate N-acetyltransferase (EC 2.3.1.35). Genes: argJ (B1400_0853, A0A2A2EKH1)
  L-glutamate + acetyl-CoA = N-acetyl-L-glutamate + CoA + H(+) [RHEA:24292]
  N(2)-acetyl-L-ornithine + L-glutamate = N-acetyl-L-glutamate + L-ornithine [RHEA:15349]
Step 2 of 4: acetylglutamate kinase (EC 2.7.2.8). Genes: argB (B1400_0854, A0A2A2EKP8)
  N-acetyl-L-glutamate + ATP = N-acetyl-L-glutamyl 5-phosphate + ADP [RHEA:14629]
Step 3 of 4: N-acetyl-gamma-glutamyl-phosphate reductase (EC 1.2.1.38). Genes: argC (B1400_0852, A0A2A2EKS0)
  N-acetyl-L-glutamate 5-semialdehyde + phosphate + NADP(+) = N-acetyl-L-glutamyl 5-phosphate + NADPH + H(+) [RHEA:21588]
Step 4 of 4: acetylornithine transaminase (EC 2.6.1.11). Genes: argD (B1400_0855, A0A2A2EJY5)
  N(2)-acetyl-L-ornithine + 2-oxoglutarate = N-acetyl-L-glutamate 5-semialdehyde + L-glutamate [RHEA:18049]

Sub-pathway: carbamoyl phosphate from bicarbonate
Step 1 of 1: carbamoyl-phosphate synthase (glutamine-hydrolyzing) (EC 6.3.5.5). Genes: carA (B1400_0297, A0A2A2EM32)
  hydrogencarbonate + L-glutamine + 2 ATP + H2O = carbamoyl phosphate + L-glutamate + 2 ADP + phosphate + 2 H(+) [RHEA:18633]
  L-glutamine + H2O = L-glutamate + NH4(+) [RHEA:15889]
Step 1 of 1: carbamoyl-phosphate synthase (glutamine-hydrolyzing) (EC 6.3.5.5); carbamoyl-phosphate synthase (ammonia) (EC 6.3.4.16). Genes: carB (B1400_0298, A0A2A2ELM7)
  hydrogencarbonate + L-glutamine + 2 ATP + H2O = carbamoyl phosphate + L-glutamate + 2 ADP + phosphate + 2 H(+) [RHEA:18633]
  hydrogencarbonate + NH4(+) + 2 ATP = carbamoyl phosphate + 2 ADP + phosphate + 2 H(+) [RHEA:18029]

Sub-pathway: L-arginine from L-ornithine and carbamoyl phosphate
Step 2 of 3: argininosuccinate synthase (EC 6.3.4.5). Genes: argG (B1400_0858, A0A2A2EKH9)
  L-citrulline + L-aspartate + ATP = 2-(N(omega)-L-arginino)succinate + AMP + diphosphate + H(+) [RHEA:10932]
Step 3 of 3: argininosuccinate lyase (EC 4.3.2.1). Genes: argH (B1400_0860, A0A2A2EJT3)
  2-(N(omega)-L-arginino)succinate = fumarate + L-arginine [RHEA:24020]

Not placed at a step:
Other members. Genes: argR (B1400_0857, A0A2A2EKA1)
